Organism: Populus trichocarpa
Source: PlantGSEA

Genes (1):
Potri.001G424900

Gene list: KEGG_SMALL_SUBUNIT_RIBOSOMAL_PROTEIN_S14
small subunit ribosomal protein S14
